Protoheme biosynthesis in Stappia taiwanensis

Class: Porphyrin-containing compound metabolism. Proteins placed by automatic annotation (unreviewed entries).

Sub-pathway: protoheme from protoporphyrin-IX
Step 1 of 1: protoporphyrin ferrochelatase (EC 4.98.1.1); coproporphyrin ferrochelatase (EC 4.99.1.9). Genes: hemH (H1W37_11910, A0A838XQ83)
  heme b + 2 H(+) = protoporphyrin IX + Fe(2+) [RHEA:22584]
  Fe-coproporphyrin III + 2 H(+) = coproporphyrin III + Fe(2+) [RHEA:49572]
